A KEGG organism pathway
Organism: Bordetella sp. H567 (Prokaryotes > Bacteria > Betaproteobacteria > Bordetella)
Genes are placed on KEGG's reference pathway by orthology. The organism may not use every step.

Reactions
* 2-Bromomaleylacetate => 2-Maleylacetate. 2-Bromomaleylacetate + NADH + H+ <=> 2-Maleylacetate + NAD+ + Bromide (R07781, EC 1.3.1.32). Catalysed by maleylacetate reductase: AKI39_06595, AKI39_12195.
* Bromoxynil => 3,5-Dibromo-4-hydroxybenzamide. Bromoxynil + H2O <=> 3,5-Dibromo-4-hydroxybenzamide (R07780, EC 4.2.1.84). Catalysed by nitrile hydratase subunit alpha: AKI39_15160; nitrile hydratase subunit beta: AKI39_15155.
* 3-Fluorocatechol => 2-Fluoro-cis,cis-muconate. 3-Fluorocatechol + Oxygen <=> 2-Fluoro-cis,cis-muconate (R08114, EC 1.13.11.1). Catalysed by catechol 1,2-dioxygenase: AKI39_12715.
* 5-Fluoromuconolactone => 2-Maleylacetate. 5-Fluoromuconolactone + H2O <=> 2-Maleylacetate + Hydrofluoric acid (R08120, EC 3.1.1.45). Catalysed by carboxymethylenebutenolidase: AKI39_03885, AKI39_16635.
* 4-Fluorocatechol => 3-Fluoro-cis,cis-muconate. 4-Fluorocatechol + Oxygen <=> 3-Fluoro-cis,cis-muconate (R08115, EC 1.13.11.1). Catalysed by catechol 1,2-dioxygenase: AKI39_12715.
* 3-Fluoro-cis,cis-muconate <=> 4-Fluoromuconolactone (R08116, EC 5.5.1.1). Catalysed by muconate cycloisomerase: AKI39_12725.
* 4-Fluoromuconolactone => 2-Maleylacetate. 4-Fluoromuconolactone + H2O <=> 2-Maleylacetate + Hydrofluoric acid (R08121, EC 3.1.1.45). Catalysed by carboxymethylenebutenolidase: AKI39_03885, AKI39_16635.

The pathway described above: Fluorobenzoate degradation - Bordetella sp. H567
KEGG pathway boh00364
Class: Metabolism > Xenobiotics biodegradation and metabolism
